Organism: Homo sapiens
Evidence: text mining, prediction, high-throughput screens or automatic expansion of pathway diagrams; not curated as such by hand

Text-mined or predicted regulation:
1. Transcription factors without a cited paper, each regulates transcription of [this gene product]: ATF1, E2F1, MAFB, MNT [ReMap, DoRothEA confidence D]; CEBPA, CTCF, EGR1, ESR1, ETS1, FOS, FOXA1, HNF4A, PRDM14, TFAP2C [PAZAR, DoRothEA confidence D]; E2F4 [ENCODE-proximal, PAZAR, DoRothEA confidence D]; STAT1 [ARACNe-GTEx, PAZAR, DoRothEA confidence D]; TP53 [HOCOMOCO, JASPAR, PAZAR, DoRothEA confidence C]

Target: POLD3
Identifier: Q15054
Protein name: DNA polymerase delta subunit 3